Phaeobacter inhibens P80
========================

Carbohydrate-active enzymes of this genome, by CAZy family (locus or protein name [GenBank protein]).
Taxonomy ID: 221822
Lineage: cellular organisms; Bacteria; Pseudomonadati; Pseudomonadota; Alphaproteobacteria; Rhodobacterales; Roseobacteraceae; Phaeobacter
Glycoside Hydrolases (GH) in 31 proteins; GlycosylTransferases (GT) in 56 proteins; Carbohydrate Esterases (CE) in 5 proteins; Carbohydrate-Binding Modules (CBM) in 4 proteins

GH1
  PhaeoP80_02547 (BglA) [AUR20605.1]
GH3
  PhaeoP80_02207 [AUR20277.1]
GH13
  PhaeoP80_02542 (AglA) [AUR20600.1]
GH16
  PhaeoP80_03731 [AUR21755.1]
GH18+CE4+GT2
  PhaeoP80_03190 [AUR21229.1]
GH23
  PhaeoP80_04479 [AUR22502.1]
  PhaeoP80_01441 [AUR19524.1]
  PhaeoP80_04474 [AUR22497.1]
  PhaeoP80_03988 [AUR22011.1]
  PhaeoP80_04404 [AUR22427.1]
  PhaeoP80_00441 [AUR18559.1]
  PhaeoP80_03983 [AUR22006.1]
  PhaeoP80_01907 [AUR19983.1]
  PhaeoP80_04229 [AUR22252.1]
  PhaeoP80_04224 [AUR22247.1]
  PhaeoP80_02729 [AUR20783.1]
GH25
  PhaeoP80_00342 [AUR18461.1]
GH36
  PhaeoP80_02594 (RafA) [AUR20649.1]
GH42
  PhaeoP80_02600 (BgaB) [AUR20655.1]
GH102
  PhaeoP80_03594 [AUR21622.1]
GH103
  PhaeoP80_03793 [AUR21817.1]
  PhaeoP80_00114 [AUR18239.1]
  PhaeoP80_02070 [AUR20142.1]
  PhaeoP80_03722 [AUR21746.1]
  PhaeoP80_03805 [AUR21829.1]
GH108
  PhaeoP80_01531 [AUR19614.1]
GH186
  PhaeoP80_02089 (MdoG) [AUR20161.1]
GH188
  PhaeoP80_02014 [AUR20087.1]
GHnc
  PhaeoP80_03645 [AUR21672.1]
  PhaeoP80_01741 [AUR19819.1]
  PhaeoP80_03390 [AUR21422.1]
GT1
  PhaeoP80_02932 [AUR20983.1]
  PhaeoP80_02928 [AUR20979.1]
GT2
  PhaeoP80_03733 [AUR21757.1]
  PhaeoP80_04361 [AUR22384.1]
  PhaeoP80_01583 [AUR19664.1]
  PhaeoP80_02090 (MdoH) [AUR20162.1]
  PhaeoP80_03738 [AUR21762.1]
  PhaeoP80_04355 [AUR22378.1]
  PhaeoP80_02807 [AUR20861.1]
  PhaeoP80_03739 [AUR21763.1]
  PhaeoP80_03140 [AUR21186.1]
  PhaeoP80_00543 [AUR18655.1]
  PhaeoP80_02817 [AUR20871.1]
  PhaeoP80_02839 [AUR20893.1]
  PhaeoP80_02812 [AUR20866.1]
  PhaeoP80_03734 [AUR21758.1]
  PhaeoP80_02808 [AUR20862.1]
  PhaeoP80_02681 [AUR20735.1]
GT4
  PhaeoP80_02929 (WcaL) [AUR20980.1]
  PhaeoP80_04393 [AUR22416.1]
  PhaeoP80_04192 (fragment) [AUR22215.1]
  PhaeoP80_02311 (LpcC) [AUR20380.1]
  PhaeoP80_02930 (fragment) [AUR20981.1]
  PhaeoP80_02818 [AUR20872.1]
  PhaeoP80_04362 [AUR22385.1]
  PhaeoP80_04191 (MfpsA) (fragment) [AUR22214.1]
GT11
  PhaeoP80_03364 [AUR21396.1]
GT14
  PhaeoP80_03669 [AUR21696.1]
  PhaeoP80_00385 [AUR18503.1]
GT19
  PhaeoP80_01887 (LpxB) [AUR19963.1]
GT25
  PhaeoP80_03359 [AUR21391.1]
GT26
  PhaeoP80_02809 (fragment) [AUR20863.1]
GT28
  PhaeoP80_02368 (MurG) [AUR20437.1]
GT30
  PhaeoP80_02310 (WaaA) [AUR20379.1]
  PhaeoP80_03409 [AUR21441.1]
GT32+GTnc
  PhaeoP80_01043 [AUR19142.1]
GT41
  PhaeoP80_00168 [AUR18292.1]
  PhaeoP80_01769 [AUR19846.1]
  PhaeoP80_01503 [AUR19586.1]
GT51
  PhaeoP80_00398 [AUR18516.1]
  PhaeoP80_03686 [AUR21711.1]
  PhaeoP80_03248 [AUR21287.1]
  PhaeoP80_01303 (MrcA) [AUR19391.1]
GT107+GT107
  PhaeoP80_02440 (KpsC) [AUR20503.1]
GT119
  PhaeoP80_00677 (MrdB) [AUR18788.1]
  PhaeoP80_02369 (FtsW) [AUR20438.1]
GTnc
  PhaeoP80_02142 [AUR20214.1]
  PhaeoP80_02232 [AUR20301.1]
  PhaeoP80_01042 [AUR19141.1]
  PhaeoP80_00884 [AUR18984.1]
  PhaeoP80_03895 [AUR21918.1]
  PhaeoP80_03740 (ExoL) [AUR21764.1]
  PhaeoP80_03518 [AUR21546.1]
  PhaeoP80_03668 [AUR21695.1]
CE4
  PhaeoP80_02800 [AUR20854.1]
CE9
  PhaeoP80_00540 (Naga_1) [AUR18652.1]
  PhaeoP80_01178 (Naga_2) [AUR19272.1]
CE11
  PhaeoP80_02359 (LpxC) [AUR20428.1]
CBM50
  PhaeoP80_00034 [AUR18167.1]
  PhaeoP80_01399 [AUR19483.1]
  PhaeoP80_00035 [AUR18168.1]
CBM50+CBM50
  PhaeoP80_02252 [AUR20321.1]